MapMan bin: Protein translocation > nucleus > nucleocytoplasmic transport > nuclear pore complex (NPC) > central subcomplex > nucleoporin (NUP98)
Species: Trochodendron aralioides
Database: MapMan bin assignment (PLAZA 5.0)
Identifier: 23.5.1.1.6.1
Parent bin: Protein translocation > nucleus > nucleocytoplasmic transport > nuclear pore complex (NPC) > central subcomplex

Genes assigned to this bin (2):
- TAR636G3048
- TAR365G0293
